A KEGG organism pathway
Organism: Treponema ruminis (Prokaryotes > Bacteria > Spirochaetota > Treponema)
Genes are placed on KEGG's reference pathway by orthology. The organism may not use every step.

[Genes]
* DYE50_05120: ATP-dependent helicase [K03732; EC 5.6.2.7]
* DYE50_04020: phosphopyruvate hydratase [K01689; EC 4.2.1.11]
* pnp (DYE50_03665): polyribonucleotide nucleotidyltransferase [K00962; EC 2.7.7.8]
* rho (DYE50_04540): transcription termination factor Rho [K03628]
* rny (DYE50_10520): ribonuclease Y [K18682; EC 3.1.-.-]
* DYE50_11620: molecular chaperone DnaK [K04043]
* pcnB (DYE50_04870): polynucleotide adenylyltransferase PcnB [K00970; EC 2.7.7.19]

Name of this pathway: RNA degradation - Treponema ruminis
KEGG pathway tri03018
Class: Genetic Information Processing > Folding, sorting and degradation
